Organism: Amborella trichopoda
Source: AmborellaCyc enzyme list, placed on PMN pathways by enzyme name (computationally predicted pathway/genome database)

Steps:
1. GMP + H2O => guanosine + phosphate (EC 3.1.3.5)
   no enzyme is linked to this step in the database
2. guanosine + H2O => D-ribofuranose + guanine (EC 3.2.2.1)
   no enzyme is linked to this step in the database
3. H+ + H2O + guanine => xanthine + ammonium (EC 3.5.4.3)
   enzyme: guanine deaminase, encoded by V1.0_SCAFFOLD00045.127
4. xanthine + NAD+ + H2O <=> urate + NADH + H+ (EC 1.17.1.4)
   enzyme: xanthine:NAD+ oxidoreductase, encoded by V1.0_SCAFFOLD00022.369, V1.0_SCAFFOLD00076.36
5. H+ + H2O + guanosine => ammonium + xanthosine (EC 3.5.4.15)
   no enzyme is linked to this step in the database
   follows step 1
6. xanthosine + H2O => D-ribofuranose + xanthine (EC 3.2.2.1)
   no enzyme is linked to this step in the database
7. H+ + AMP + H2O => IMP + ammonium (EC 3.5.4.17, 3.5.4.6)
   enzyme: AMP deaminase, encoded by V1.0_SCAFFOLD00007.112, V1.0_SCAFFOLD00002.437
8. IMP + H2O + NAD+ <=> XMP + NADH + H+ (EC 1.1.1.205)
   enzyme: inosine 5'-monophosphate dehydrogenase, encoded by V1.0_SCAFFOLD00041.60, V1.0_SCAFFOLD00002.44
9. XMP + H2O => xanthosine + phosphate (EC 3.1.3.5)
   no enzyme is linked to this step in the database
10. IMP + H2O => inosine + phosphate (EC 3.1.3.99, 3.1.3.5)
   no enzyme is linked to this step in the database
   follows step 7
11. inosine + H2O => D-ribofuranose + hypoxanthine (EC 3.2.2.2)
   enzyme: inosine nucleosidase, encoded by V1.0_SCAFFOLD00197.13, V1.0_SCAFFOLD00066.106
12. hypoxanthine + NAD+ + H2O => xanthine + NADH + H+ (EC 1.17.1.4)
   enzyme: hypoxanthine hydroxylase, encoded by V1.0_SCAFFOLD00022.369

Genes (9): V1.0_SCAFFOLD00045.127, V1.0_SCAFFOLD00022.369, V1.0_SCAFFOLD00076.36, V1.0_SCAFFOLD00007.112, V1.0_SCAFFOLD00002.437, V1.0_SCAFFOLD00041.60, V1.0_SCAFFOLD00002.44, V1.0_SCAFFOLD00197.13, V1.0_SCAFFOLD00066.106

The pathway described above is: purine nucleotides degradation I (plants)

Identifier: PWY-5044
Synonyms: purine nucleotide catabolism (aerobic)
Pathway class: Purine Nucleotide Degradation
Sub-pathways: superpathway of guanosine nucleotides degradation (plants); adenosine nucleotides degradation I
Linked pathways: urate -> urate conversion to allantoin I
Evidence in the reference record: curator inference

Summary (from the reference record of this pathway):
In most plants, purine nucleotides are completely degraded to CO2 and ammonia via the ureides (S)-(+)-allantoin and allantoate. This degradation proceeds via the intermediates xanthine and urate. The initial step of AMP degradation is the conversion of AMP to IMP, which is converted to xanthine in two alternative routes, via xanthosine or hypoxanthine. The initial step of GMP degradation is the conversion of GMP to guanosine, which is also degraded to xanthine in two ways, via guanine or xanthosine. Studies in tea leaves and cultured Catharanthus roseus cells showed that guanosine deaminase activity was much higher than that of guanine deaminase. It indicates the degradation pathway of GMP via xanthosine is likely to be the major route. Xanthine is then converted to urate by xanthine dehydrogenase [PMID 14726515]. The product of this pathway, urate, is converted to to (S)-(+)-allantoin as described in urate degradation to allantoin I. The plant pathway is very similar to that found in mammals. However, mammals do not have the enzyme guanosine deaminase (EC 3.5.4.15) [PMID 14725335] (see purine nucleotides degradation II (aerobic)).
